Organism: Oryzisolibacter propanilivorax. Proteins placed by automatic annotation (unreviewed entries).

Sub-pathway: L-glutamate 5-semialdehyde from L-glutamate
Step 1 of 2: glutamate 5-kinase (EC 2.7.2.11). Genes: proB (SAMN05428957_11020, A0A1G9UUJ0)
  L-glutamate + ATP = L-glutamyl 5-phosphate + ADP [RHEA:14877]
Step 2 of 2: glutamate-5-semialdehyde dehydrogenase (EC 1.2.1.41). Genes: proA (SAMN05428957_1027, A0A1G9Q2H7)
  L-glutamate 5-semialdehyde + phosphate + NADP(+) = L-glutamyl 5-phosphate + NADPH + H(+) [RHEA:19541]

Sub-pathway: L-proline from L-glutamate 5-semialdehyde
Step 1 of 1: pyrroline-5-carboxylate reductase (EC 1.5.1.2). Genes: proC (SAMN05428957_104284, A0A1G9SF63)
  L-proline + NADP(+) = (S)-1-pyrroline-5-carboxylate + NADPH + 2 H(+) [RHEA:14109]
  L-proline + NAD(+) = (S)-1-pyrroline-5-carboxylate + NADH + 2 H(+) [RHEA:14105]

Pathway: L-proline biosynthesis (amino-acid biosynthesis) in Oryzisolibacter propanilivorax.
